One subsystem of KBase model GCF_000022205.1, a genome-scale metabolic model of Halorubrum lacusprofundi ATCC 49239: 44 reactions and 34 genes.
The model file names no subsystems; reactions are grouped by the subsystem or pathway that their identifiers have in BiGG, VMH, KEGG or MetaCyc, so a group may be only a fragment of its pathway.

reaction | equation | compartment | EC | gene rule | PMID
ATP:CMP phosphotransferase | ATP + CMP + H+ <=> ADP + CDP | cytosol | 2.7.4.14, 2.7.4.25 | cmk [HLAC_RS09000] and cmk [HLAC_RS06215] | -
2'-Deoxycytidine diphosphate:oxidized-thioredoxin 2'-oxidoreductase | CDP + trdrd => H2O + dCDP + trdox | cytosol | 1.17.4.1 | HLAC_RS14540 or HLAC_RS14535 | -
ATP:dCDP phosphotransferase | ATP + dCDP <=> ADP + dCTP | cytosol | 2.7.4.6 | ndk [HLAC_RS09170] | -
dCTP aminohydrolase | H2O + H+ + dCTP => NH3 + dUTP | cytosol | 3.5.4.13 | dcd [HLAC_RS02210] | -
ATP:dUDP phosphotransferase | ATP + dUDP <=> ADP + dUTP | cytosol | 2.7.4.6 | ndk [HLAC_RS09170] | -
dUTP nucleotidohydrolase | H2O + dUTP => PPi + 2 H+ + dUMP | cytosol | 3.6.1.19, 3.6.1.23 | HLAC_RS00485 | -
ATP:deoxyuridine 5'-phosphotransferase | ATP + Deoxyuridine <=> ADP + H+ + dUMP | cytosol | 2.7.1.21 | HLAC_RS07780 | -
2'-Deoxyuridine 5'-monophosphate phosphohydrolase | H2O + dUMP => Phosphate + Deoxyuridine | cytosol | 3.1.3.5 | HLAC_RS09150 or (surE [HLAC_RS11550] and surE [HLAC_RS06400]) | -
5,10-Methylenetetrahydrofolate:dUMP C-methyltransferase | 5-10-Methylenetetrahydrofolate + dUMP => dTMP + Dihydrofolate | cytosol | 2.1.1.45 | thyA [HLAC_RS10765] | -
Thymidylate 5'-phosphohydrolase | H2O + dTMP => Phosphate + Thymidine | cytosol | 3.1.3.35, 3.1.3.5 | HLAC_RS09150 | -
ATP:thymidine 5'-phosphotransferase | ATP + Thymidine <=> ADP + H+ + dTMP | cytosol | 2.7.1.21 | HLAC_RS07780 | -
ATP:dTMP phosphotransferase | ATP + H+ + dTMP <=> ADP + dTDP | cytosol | 2.7.4.12, 2.7.4.13, 2.7.4.9 | tmk [HLAC_RS09385] and HLAC_RS11300 | -
ATP:dTDP phosphotransferase | ATP + dTDP <=> ADP + TTP | cytosol | 2.7.4.6 | ndk [HLAC_RS09170] | -
ATP:dCMP phosphotransferase | ATP + H+ + dCMP <=> ADP + dCDP | cytosol | 2.7.4.14, 2.7.4.25 | cmk [HLAC_RS09000] and cmk [HLAC_RS06215] | -
NADPH:oxidized-thioredoxin oxidoreductase | NADPH + H+ + trdox <=> NADP + trdrd | cytosol | 1.6.4.5, 1.8.1.9 | HLAC_RS05045 and HLAC_RS02670 and HLAC_RS01590 and HLAC_RS02690 and HLAC_RS08645 | -
2'-Deoxyuridine 5'-diphosphate:oxidized-thioredoxin 2'-oxidoreductase | UDP + trdrd => H2O + dUDP + trdox | cytosol | 1.17.4.1 | HLAC_RS14540 or HLAC_RS14535 | -
ATP:CDP phosphotransferase | ATP + CDP <=> ADP + CTP | cytosol | 2.7.4.6 | ndk [HLAC_RS09170] | -
UTP:ammonia ligase(ADP-forming) | ATP + NH3 + UTP <=> ADP + Phosphate + CTP + 2 H+ | cytosol | 6.3.4.2 | HLAC_RS12880 | -
CTP aminohydrolase | H2O + CTP + H+ => NH3 + UTP | cytosol | 3.5.4.13 | dcd [HLAC_RS02210] | -
UTP:L-glutamine amido-ligase (ADP-forming) | H2O + ATP + L-Glutamine + UTP => ADP + Phosphate + L-Glutamate + CTP + 2 H+ | cytosol | 6.3.4.2 | HLAC_RS12880 | -
UTP:cytidine 5'-phosphotransferase | UTP + Cytidine <=> UDP + CMP + H+ | cytosol | 2.7.1.48 | udk [HLAC_RS07725] | -
ATP:UDP phosphotransferase | ATP + UDP <=> ADP + UTP | cytosol | 2.7.4.6 | ndk [HLAC_RS09170] | -
2'-Deoxycytidine 5'-monophosphate phosphohydrolase | H2O + dCMP => Phosphate + Deoxycytidine | cytosol | 3.1.3.-, 3.1.3.5 | HLAC_RS09150 | -
Deoxycytidine aminohydrolase | H2O + H+ + Deoxycytidine => NH3 + Deoxyuridine | cytosol | 3.5.4.14, 3.5.4.5 | cdd [HLAC_RS04635] | -
Orotidine-5'-phosphate:diphosphate phospho-alpha-D-ribosyl-transferase | PRPP + Orotate => PPi + H+ + Orotidylic acid | cytosol | 2.4.2.10 | pyrE [HLAC_RS02895] | -
orotidine-5'-phosphate carboxy-lyase (UMP-forming) | H+ + Orotidylic acid => CO2 + UMP | cytosol | 4.1.1.23 | pyrF [HLAC_RS07875] | -
Uridine 5'-monophosphate phosphohydrolase | H2O + UMP => Phosphate + Uridine | cytosol | 3.1.3.5 | HLAC_RS09150 | -
Uridine:phosphate alpha-D-ribosyltransferase | Phosphate + Uridine <=> Uracil + Ribose 1-phosphate | cytosol | 2.4.2.2, 2.4.2.3 | HLAC_RS04630 and HLAC_RS11520 | -
uracil hydro-lyase (adding D-ribose 5-phosphate;pseudouridine-5'-phosphate-forming) | Uracil + ribose-5-phosphate => H2O + Pseudouridine 5'-phosphate | cytosol | 3.2.-.-, 4.2.1.70 | truA [HLAC_RS08280] | -
UMP:diphosphate phospho-alpha-D-ribosyltransferase | Uracil + PRPP => PPi + H+ + UMP | cytosol | 2.4.2.9 | upp [HLAC_RS13495] | -
GTP:uridine 5'-phosphotransferase | GTP + Uridine <=> GDP + H+ + UMP | cytosol | 2.7.1.48 | udk [HLAC_RS07725] | -
ATP:uridine 5'-phosphotransferase | ATP + Uridine <=> ADP + H+ + UMP | cytosol | 2.7.1.48 | udk [HLAC_RS07725] | -
ITP:uridine 5'-phosphotransferase | ITP + Uridine <=> H+ + IDP + UMP | cytosol | 2.7.1.48 | udk [HLAC_RS07725] | -
ITP:cytidine 5'-phosphotransferase | ITP + Cytidine <=> CMP + H+ + IDP | cytosol | 2.7.1.48 | cmk [HLAC_RS09000] and cmk [HLAC_RS06215] | -
Cytidine aminohydrolase | H2O + H+ + Cytidine <=> NH3 + Uridine | cytosol | 3.5.4.5 | cdd [HLAC_RS04635] | -
(S)-Dihydroorotate amidohydrolase | H2O + S-Dihydroorotate <=> H+ + N-Carbamoyl-L-aspartate | cytosol | 3.5.2.3 | HLAC_RS10325 | -
Cytidine-5'-monophosphate phosphohydrolase | H2O + CMP => Phosphate + Cytidine | cytosol | 3.1.3.5, 3.1.3.91 | HLAC_RS09150 | -
GTP:cytidine 5'-phosphotransferase | GTP + Cytidine <=> GDP + CMP + H+ | cytosol | 2.7.1.-, 2.7.1.48 | udk [HLAC_RS07725] | -
ATP:cytidine 5'-phosphotransferase | ATP + Cytidine <=> ADP + CMP + H+ | cytosol | 2.7.1.-, 2.7.1.213, 2.7.1.48 | udk [HLAC_RS07725] | -
P1,P4-bis(5'-uridyl)-tetraphosphate uridylohydrolase | H2O + UppppU => UTP + H+ + UMP | cytosol | 3.6.1.17 | HLAC_RS00385 | -
hydrogen-carbonate:L-glutamine amido-ligase (ADP-forming, carbamate-phosphorylating) | H2O + 2 ATP + L-Glutamine + H2CO3 => 2 ADP + Phosphate + L-Glutamate + 2 H+ + Carbamoylphosphate | cytosol | 6.3.5.5 | carB [HLAC_RS08540] and carA [HLAC_RS11555] | -
Carbamoyl-phosphate:L-aspartate carbamoyltransferase | L-Aspartate + Carbamoylphosphate => Phosphate + H+ + N-Carbamoyl-L-aspartate | cytosol | 2.1.3.2 | pyrB [HLAC_RS06365] or pyrI [HLAC_RS06360] | -
5,6-Dihydrouracil amidohydrolase | H2O + Hydrouracil => H+ + 3-Ureidopropanoate | cytosol | 3.5.2.2 | HLAC_RS15940 and HLAC_RS05435 | -
5,6-Dihydrothymine amidohydrolase | H2O + Dihydrothymine => H+ + 3-Ureidoisobutyrate | cytosol | 3.5.2.2 | HLAC_RS15940 and HLAC_RS05435 | -

Subsystem: Pyrimidine metabolism